Lipid metabolism > lipid degradation > fatty acid degradation > glyoxylate cycle
Erigeron canadensis, MapMan bin assignment (PLAZA 5.0)

Identifier: 5.7.3.6
Parent bin: Lipid metabolism > lipid degradation > fatty acid degradation
Child terms with annotated genes: Lipid metabolism > lipid degradation > fatty acid degradation > glyoxylate cycle > citrate synthase (1); Lipid metabolism > lipid degradation > fatty acid degradation > glyoxylate cycle > aconitase (3); Lipid metabolism > lipid degradation > fatty acid degradation > glyoxylate cycle > isocitrate lyase (1); Lipid metabolism > lipid degradation > fatty acid degradation > glyoxylate cycle > malate synthase (1); Lipid metabolism > lipid degradation > fatty acid degradation > glyoxylate cycle > peroxisomal NAD-dependent malate dehydrogenase (2); Lipid metabolism > lipid degradation > fatty acid degradation > glyoxylate cycle > acetate-malate shunt (1)

Lipid metabolism > lipid degradation > fatty acid degradation > glyoxylate cycle > citrate synthase (1):
ECA233G2966

Lipid metabolism > lipid degradation > fatty acid degradation > glyoxylate cycle > aconitase (3):
ECA240G4391, ECA236G4397, ECA240G0161

Lipid metabolism > lipid degradation > fatty acid degradation > glyoxylate cycle > isocitrate lyase (1):
- ECA233G0706

Lipid metabolism > lipid degradation > fatty acid degradation > glyoxylate cycle > malate synthase (1):
ECA246G0215

Lipid metabolism > lipid degradation > fatty acid degradation > glyoxylate cycle > peroxisomal NAD-dependent malate dehydrogenase (2):
ECA246G1758, ECA240G1512

Lipid metabolism > lipid degradation > fatty acid degradation > glyoxylate cycle > acetate-malate shunt (1):
ECA248G2627
